Archaeosine-tRNA biosynthesis in Halovenus aranensis

Class: tRNA modification. Proteins placed by automatic annotation (unreviewed entries).

Member: tRNA-guanine(15) transglycosylase (EC 2.4.2.48). Genes: tgtA (SAMN05216226_11132, A0A1G8XEF9)
  guanosine(15) in tRNA + 7-cyano-7-carbaguanine = 7-cyano-7-carbaguanosine(15) in tRNA + guanine [RHEA:43164]
Other members. Genes: SAMN05216226_11136 (A0A1G8XEW9)
